EEF1D: predicted functional interactions
Reactome functional interaction network. Organism: Homo sapiens.

EEF1D has a predicted functional interaction (classifier score) with AHSA1 (0.90), ASXL2 (0.89), ASXL3 (0.91), CDC73 (0.89), CDK9 (0.88), DCAF6 (0.89), DDX3X (0.88), EEF1A2 (0.97), EIF6 (0.88), EPRS1 (0.88), FOS (0.91), GARS1 (0.93), HCFC1 (0.88), HNRNPK (0.88), HSF1 (0.88), HSPA1A (0.93), HSPA5 (0.93), HSPA6 (0.90), MLLT6 (0.91), NPM1 (0.92), PCBP1 (0.88), PKM (0.94), RBM14 (0.88), RNF40 (0.89), RPL11 (0.91), RPL15 (0.88), RPL18 (0.91), RPL21 (0.89), RPL23A (0.89), RRBP1 (0.92), SQSTM1 (0.88), TNKS1BP1 (0.93), TPR (0.88), VARS1 (0.94), VCP (0.92).